Solute transport > carrier-mediated transport > DMT superfamily > NST-TPT group > nucleotide sugar transporter (UTR6)
Brassica oleracea, MapMan bin assignment (PLAZA 5.0)

Identifier: 24.2.1.1.6
Parent bin: Solute transport > carrier-mediated transport > DMT superfamily > NST-TPT group

Genes assigned to this bin (4):
- BolC3t15235H
- BolC4t24909H
- BolC4t28525H
- BolC8t51041H
